Carbohydrate-active enzymes of one genome, by CAZy family (locus or protein name [GenBank protein]).
Glycoside Hydrolases (GH) in 55 proteins; GlycosylTransferases (GT) in 40 proteins; Carbohydrate Esterases (CE) in 6 proteins; Carbohydrate-Binding Modules (CBM) in 10 proteins

GH1 (3): RG28_08050 [APJ79701.1]; RG28_23890 [APJ79125.1]; RG28_06945 [APJ79692.1]
GH2 (3): RG28_03125 (LacZ) [APJ75344.1]; RG28_20480 (EbgA) [APJ78485.1]; RG28_14030 [APJ77330.1]
GH3 (2): RG28_16985 [APJ77881.1]; RG28_11320 [APJ76834.1]
GH4 (3): RG28_13415 [APJ77215.1]; RG28_23680 (fragment) [APJ79085.1]; RG28_26015 [APJ79503.1]
GH8 (1): RG28_22755 [APJ78913.1]
GH13 (4): RG28_15955 [APJ77690.1]; RG28_12310 [APJ77012.1]; RG28_05540 [APJ75788.1]; RG28_22990 (MalS) [APJ78956.1]
GH23 (5): RG28_06585 (MltC) [APJ75975.1]; RG28_17330 (EmtA) [APJ77946.1]; RG28_04825 [APJ75655.1]; RG28_15485 [APJ77607.1]; RG28_09080 [APJ76412.1]
GH23+CBM50+CBM50 (1): RG28_03690 (MltD) [APJ75445.1]
GH24 (2): RG28_01990 [APJ75133.1]; RG28_14350 [APJ77391.1]
GH25 (1): RG28_11485 [APJ76865.1]
GH31 (2): RG28_23455 [APJ79046.1]; RG28_24710 [APJ79269.1]
GH32 (1): RG28_10075 [APJ76597.1]
GH37 (2): RG28_22690 (TreF) [APJ78903.1]; RG28_17350 (TreA) [APJ77949.1]
GH38 (2): RG28_00895 [APJ74938.1]; RG28_12680 [APJ77080.1]
GH63 (1): RG28_20500 [APJ78489.1]
GH65 (1): RG28_15920 [APJ77683.1]
GH73 (2): RG28_16850 (FlgJ) [APJ77855.1]; RG28_22985 [APJ78955.1]
GH77 (1): RG28_22115 (MalQ) [APJ78791.1]
GH102 (1): RG28_07505 (MltA) [APJ76141.1]
GH103 (1): RG28_08130 [APJ76256.1]
GH108 (2): RG28_08595 [APJ76332.1]; RG28_18310 [APJ78119.1]
GH127 (1): RG28_23070 [APJ78972.1]
GH186 (2): RG28_16685 (MdoG) [APJ77823.1]; RG28_15195 (MdoD) [APJ77551.1]
GHnc (6): RG28_27280 [APJ79959.1]; RG28_28215 [APJ80192.1]; RG28_06305 [APJ75928.1]; RG28_06330 [APJ75931.1]; RG28_07290 (fragment) [APJ76101.1]; RG28_16935 [APJ77871.1]
GT2 (10): RG28_11805 [APJ76928.1]; RG28_11700 [APJ76907.1]; RG28_16550 [APJ77799.1]; RG28_03045 [APJ75330.1]; RG28_22765 (BcsA) [APJ78915.1]; RG28_11815 [APJ76929.1]; RG28_16690 [APJ79783.1]; RG28_23260 [APJ79007.1]; RG28_10550 [APJ76689.1]; RG28_11680 [APJ76903.1]
GT4 (6): RG28_23300 [APJ79015.1]; RG28_11755 [APJ76918.1]; RG28_23325 [APJ79020.1]; RG28_11820 [APJ76930.1]; RG28_27705 [APJ80024.1]; RG28_11725 [APJ76912.1]
GT5 (1): RG28_22190 (GlgA) [APJ78805.1]
GT8 (2): RG28_23305 [APJ79016.1]; RG28_23315 [APJ79018.1]
GT9 (3): RG28_23290 [APJ79013.1]; RG28_23330 [APJ79021.1]; RG28_23285 [APJ79012.1]
GT19 (1): RG28_03845 (LpxB) [APJ75471.1]
GT20 (1): RG28_12470 [APJ77041.1]
GT26 (1): RG28_24270 [APJ79192.1]
GT28 (1): RG28_04300 (MurG) [APJ75559.1]
GT30 (1): RG28_23335 [APJ79022.1]
GT35 (2): RG28_22185 [APJ78804.1]; RG28_22120 [APJ78792.1]
GT51 (4): RG28_04000 (MrcB) [APJ75502.1]; RG28_21160 (MtgA) [APJ78612.1]; RG28_22000 (MrcA) [APJ78768.1]; RG28_09275 [APJ76449.1]
GT56 (1): RG28_24260 [APJ79190.1]
GT83 (1): RG28_10535 (ArnT) [APJ76686.1]
GT119 (2): RG28_01370 [APJ75021.1]; RG28_04305 [APJ75560.1]
GT120 (1): RG28_24265 [APJ79191.1]
GT121 (1): RG28_23295 [APJ79014.1]
GTnc (1): RG28_11690 [APJ76905.1]
CE4+GH153 (1): RG28_16555 (PgaB) [APJ77800.1]
CE8 (1): RG28_00675 [APJ74903.1]
CE9 (2): RG28_01175 (NagA) [APJ74990.1]; RG28_20790 [APJ78543.1]
CE11 (1): RG28_04270 (LpxC) [APJ75553.1]
CEnc (1): RG28_05335 [APJ75749.1]
CBM34+GH13 (2): RG28_12730 [APJ77088.1]; RG28_02850 [APJ75295.1]
CBM48+GH13 (2): RG28_22205 [APJ78808.1]; RG28_22200 [APJ78807.1]
CBM50 (4): RG28_08305 [APJ76287.1]; RG28_12670 [APJ77078.1]; RG28_07130 [APJ76076.1]; RG28_07880 (NlpD) [APJ76212.1]
CBM69 (1): RG28_12700 [APJ77084.1]

Name of this entry: Escherichia coli C5.